superpathway of purine nucleotides de novo biosynthesis I

Organism: Fragaria vesca subsp. Vesca
Source: Fvesca_vescaCyc enzyme list, placed on PMN pathways by enzyme name (computationally predicted pathway/genome database)

Identifier: PWY-841
Synonyms: purine biosynthesis 2
Pathway class: Purine Nucleotide De Novo Biosynthesis
Sub-pathways: guanosine deoxyribonucleotides de novo biosynthesis I; guanosine ribonucleotides de novo biosynthesis; adenosine ribonucleotides de novo biosynthesis; inosine-5'-phosphate biosynthesis II; 5-aminoimidazole ribonucleotide biosynthesis I
Linked pathways: glycine -> glycine biosynthesis I
Evidence in the reference record: computational

Summary (from the reference record of this pathway):
Purine nucleotides participate in many aspects of cellular metabolism including the structure of DNA and RNA, serving as enzyme cofactors, functioning in cellular signaling, acting as phosphate group donors, and generating cellular energy. Maintenance of the proper balance of intracellular pools of these nucleotides is critical to normal function. This occurs through a combination of de novo biosynthesis and salvage pathways for pre-existing purine bases, nucleosides and nucleotides. The de novo biosynthetic pathway for purine nucleotides is highly conserved among organisms, but its regulation and the organization of the genes encoding the enzymes vary. This fourteen step pathway contains ten steps that branch at IMP to form AMP and GMP, each in two steps. Regulation of the pathway has been well studied in microbes such as Escherichia coli, Bacillus subtilis and Saccharomyces cerevisiae, but little is known about its regulation in higher eukaryotes (metazoa and plants [PMID 8938402]). The pathway appears to vary in archaea [PMID 9150241]. Some organisms, such as the mycoplasmas, do not biosynthesize purine and pyrimidine bases de novo and must rely on salvage pathways [PMID 11737647]. In Saccharomyces cerevisiae regulation of the pathway occurs at both the enzyme level as shown in this pathway, and at the genetic level. For example, at the genetic level positive-acting regulatory proteins Bas1 and Pho2 and biosynthetic intermediates 5'-phosphoribosyl-4-(N-succinocarboxamide)-5-aminoimidazole and/or 5-amino-1-(5-phospho-D-ribosyl)imidazole-4-carboxamide are required to derepress ADE gene expression. Reviewed in [PMID 17052198] and [PMID 1574589].

Steps:
[5-aminoimidazole ribonucleotide biosynthesis I]
1. 5-phospho-α-D-ribose 1-diphosphate + L-glutamine + H2O => 5-phospho-β-D-ribosylamine + diphosphate + L-glutamate (EC 2.4.2.14; PRPPAMIDOTRANS-RXN)
   enzyme: amidophosphoribosyltransferase, encoded by FvH4_7g05510, FvH4_5g16580, FvH4_1g25950
2. 5-phospho-β-D-ribosylamine + ATP + glycine => H+ + ADP + phosphate + N1-(5-phospho-β-D-ribosyl)glycinamide (EC 6.3.4.13; GLYRIBONUCSYN-RXN)
   no enzyme is linked to this step in the database
3. an N10-formyltetrahydrofolate + N1-(5-phospho-β-D-ribosyl)glycinamide => a tetrahydrofolate + N2-formyl-N1-(5-phospho-β-D-ribosyl)glycinamide + H+ (EC 2.1.2.2; GART-RXN)
   enzyme: phosphoribosylglycinamide formyltransferase, encoded by FvH4_5g23990
4. ATP + N2-formyl-N1-(5-phospho-β-D-ribosyl)glycinamide + L-glutamine + H2O => H+ + L-glutamate + ADP + phosphate + 2-(formamido)-N1-(5-phospho-β-D-ribosyl)acetamidine (EC 6.3.5.3; FGAMSYN-RXN)
   enzyme: phosphoribosylformylglycinamide synthetase, encoded by FvH4_5g19530, FvH4_6g26921
5. ATP + 2-(formamido)-N1-(5-phospho-β-D-ribosyl)acetamidine => H+ + ADP + phosphate + 5-amino-1-(5-phospho-β-D-ribosyl)imidazole (EC 6.3.3.1; AIRS-RXN)
   enzyme: phosphoribosylformylglycinamide cyclo-ligase, encoded by FvH4_1g23040
[inosine-5'-phosphate biosynthesis II]
6. 5-amino-1-(5-phospho-β-D-ribosyl)imidazole + CO2 <=> 2 H+ + 5-amino-1-(5-phospho-D-ribosyl)imidazole-4-carboxylate (EC 4.1.1.21; AIRCARBOXY-RXN)
   enzyme: phosphoribosylaminoimidazole carboxylase, encoded by FvH4_6g42830, FvH4_5g12790
7. ATP + 5-amino-1-(5-phospho-D-ribosyl)imidazole-4-carboxylate + L-aspartate => H+ + ADP + phosphate + 5'-phosphoribosyl-4-(N-succinocarboxamide)-5-aminoimidazole (EC 6.3.2.6; SAICARSYN-RXN)
   enzyme: phosphoribosylaminoimidazole-succinocarboxamide synthase, encoded by FvH4_5g36000
8. 5'-phosphoribosyl-4-(N-succinocarboxamide)-5-aminoimidazole => fumarate + 5-amino-1-(5-phospho-D-ribosyl)imidazole-4-carboxamide (EC 4.3.2.2; AICARSYN-RXN)
   enzyme: 5'-phosphoribosyl-4-(N-succinocarboxamide)-5-aminoimidazole lyase, encoded by FvH4_7g08522, FvH4_7g08523, FvH4_5g04980, FvH4_5g11301, FvH4_5g11350, FvH4_1g19760
9. an N10-formyltetrahydrofolate + 5-amino-1-(5-phospho-D-ribosyl)imidazole-4-carboxamide => a tetrahydrofolate + 5-formamido-1-(5-phospho-D-ribosyl)-imidazole-4-carboxamide (EC 2.1.2.3; AICARTRANSFORM-RXN)
   enzyme: AICAR transformylase, encoded by FvH4_7g04800, FvH4_1g24580
10. 5-formamido-1-(5-phospho-D-ribosyl)-imidazole-4-carboxamide => IMP + H2O (EC 3.5.4.10; IMPCYCLOHYDROLASE-RXN)
   enzyme: IMP cyclohydrolase, encoded by FvH4_7g04800, FvH4_1g24580
[guanosine ribonucleotides de novo biosynthesis]
11. IMP + H2O + NAD+ <=> XMP + NADH + H+ (EC 1.1.1.205; IMP-DEHYDROG-RXN)
   enzyme: inosine 5'-monophosphate dehydrogenase, encoded by FvH4_3g14430
12. XMP + H2O + L-glutamine + ATP => 2 H+ + L-glutamate + GMP + diphosphate + AMP (EC 6.3.5.2; GMP-SYN-GLUT-RXN)
   enzyme: xanthosine-5'-phosphate:L-glutamine amido-ligase (AMP-forming), encoded by FvH4_5g27720
13. ATP + GMP <=> ADP + GDP (EC 2.7.4.8; GUANYL-KIN-RXN)
   enzyme: guanylate kinase, encoded by FvH4_4g14220, FvH4_6g23440
14. ATP + GDP => ADP + GTP (EC 2.7.4.6; GDPKIN-RXN)
   no enzyme is linked to this step in the database
[guanosine deoxyribonucleotides de novo biosynthesis I]
15. GDP + a reduced thioredoxin => dGDP + an oxidized thioredoxin + H2O (EC 1.17.4.1; GDPREDUCT-RXN)
   enzyme: ribonucleoside-diphosphate reductase, encoded by FvH4_6g53560, FvH4_4g14370, FvH4_1g23970
16. ATP + dGDP => ADP + dGTP (EC 2.7.4.6; DGDPKIN-RXN)
   no enzyme is linked to this step in the database
[adenosine ribonucleotides de novo biosynthesis]
17. L-aspartate + IMP + GTP => adenylosuccinate + phosphate + GDP + 2 H+ (EC 6.3.4.4; ADENYLOSUCCINATE-SYNTHASE-RXN)
   enzyme: adenylosuccinate synthetase, encoded by FvH4_7g07930, FvH4_7g07940, FvH4_2g02690
18. adenylosuccinate => AMP + fumarate (EC 4.3.2.2; AMPSYN-RXN)
   enzyme: adenylosuccinate lyase, encoded by FvH4_7g08522, FvH4_7g08523, FvH4_5g04980, FvH4_5g11301, FvH4_5g11350, FvH4_1g19760
19. ATP + AMP <=> 2 ADP (EC 2.7.4.3; ADENYL-KIN-RXN)
   enzyme: adenylate kinase, encoded by FvH4_6g53130, FvH4_7g20530, FvH4_5g07870, FvH4_5g29720, FvH4_5g31400, FvH4_1g01570, FvH4_6g15070
[adenosine deoxyribonucleotides de novo biosynthesis I]
20. ADP + a reduced thioredoxin => dADP + an oxidized thioredoxin + H2O (EC 1.17.4.1; ADPREDUCT-RXN)
21. ATP + dADP => ADP + dATP (EC 2.7.4.6; DADPKIN-RXN)
   no enzyme is linked to this step in the database

Genes (35): FvH4_7g05510, FvH4_5g16580, FvH4_1g25950, FvH4_5g23990, FvH4_5g19530, FvH4_6g26921, FvH4_1g23040, FvH4_6g42830, FvH4_5g12790, FvH4_5g36000, FvH4_7g08522, FvH4_7g08523, FvH4_5g04980, FvH4_5g11301, FvH4_5g11350, FvH4_1g19760, FvH4_7g04800, FvH4_1g24580, FvH4_3g14430, FvH4_5g27720, FvH4_4g14220, FvH4_6g23440, FvH4_6g53560, FvH4_4g14370, FvH4_1g23970, FvH4_7g07930, FvH4_7g07940, FvH4_2g02690, FvH4_6g53130, FvH4_7g20530, FvH4_5g07870, FvH4_5g29720, FvH4_5g31400, FvH4_1g01570, FvH4_6g15070
